Organism: Eragrostis curvula
Source: MapMan bin assignment (PLAZA 5.0)

Genes assigned to this bin (2):
- EJB05_05462
- EJB05_05440

MapMan bin: Amino acid metabolism > biosynthesis > glutamate family > glutamate-derived amino acids > proline > alternative pathway > ornithine aminotransferase
Identifier: 4.1.1.1.4.2.2
Parent bin: Amino acid metabolism > biosynthesis > glutamate family > glutamate-derived amino acids > proline > alternative pathway
